Organism: Homo sapiens

Components:
- DNTTIP2 (Deoxynucleotidyltransferase terminal-interacting protein 2, UniProt Q5QJE6)
- PHF8 (Histone lysine demethylase PHF8, UniProt Q9UPP1)

hu.MAP: huMAP3_08174.1
Evidence: machine learning method evidence used in automatic assertion (ECO:0008004)

Complex: Predicted complex DNTTIP2-PHF8
Complex Portal accession: CPX-24158